# Carbohydrate metabolism > gluconeogenesis > cytosolic fructose-1,6-bisphosphatase

Organism: Hordeum vulgare
Source: MapMan bin assignment (PLAZA 5.0)

Genes assigned to this bin (2):
- Horvu_MOREX_3H01G511000
- Horvu_MOREX_1H01G477000

Identifier: 3.10.3
Parent bin: Carbohydrate metabolism > gluconeogenesis
